# Phytohormone action > gibberellin > biosynthesis > ent-copalyl diphosphate synthase

Organism: Gossypium hirsutum
Source: MapMan bin assignment (PLAZA 5.0)

Genes assigned to this bin (4):
Gohir.A08G066500, Gohir.A11G123300, Gohir.D08G075200, Gohir.D11G128500

Identifier: 11.6.1.1
Parent bin: Phytohormone action > gibberellin > biosynthesis
